Treponema pallidum UAB267i

Carbohydrate-active enzymes of this genome, by CAZy family (locus or protein name [GenBank protein]).
Taxonomy ID: 160
Lineage: cellular organisms; Bacteria; Pseudomonadati; Spirochaetota; Spirochaetia; Treponematales; Treponemataceae; Treponema
Glycoside Hydrolases (GH) in 5 proteins; GlycosylTransferases (GT) in 5 proteins; Carbohydrate-Binding Modules (CBM) in 7 proteins

GH23
  KD951_00210 [QUK51483.1]
GH23+CBM50+CBM50
  KD951_03110 [QUK51087.1]
GH57
  KD951_01775 [QUK51750.1]
  KD951_00760 [QUK51579.1]
GH63
  KD951_04615 [QUK51352.1]
GT26
  KD951_01410 [QUK51688.1]
GT28
  KD951_02600 (MurG) [QUK51890.1]
GT51
  KD951_03535 [QUK51158.1]
GT119
  KD951_02480 (RodA) [QUK51873.1]
  KD951_01920 (FtsW) [QUK51775.1]
CBM50
  KD951_00800 [QUK51587.1]
  KD951_00205 [QUK51482.1]
  KD951_03540 [QUK51947.1]
  KD951_01315 [QUK51673.1]
CBM50+CBM50
  KD951_04295 [QUK51297.1]
  KD951_02195 [QUK51825.1]